Organism: Allium sativum
Source: MapMan bin assignment (PLAZA 5.0)

Genes assigned to this bin (2):
- Asa3G03832
- Asa8G05063

MapMan bin: Lipid metabolism > glycerolipid biosynthesis > triacylglycerol > acyl-CoA:diacylglycerol acyltransferase activities > acyl-CoA:diacylglycerol acyltransferase (DGAT2)
Identifier: 5.2.3.1.2
Parent bin: Lipid metabolism > glycerolipid biosynthesis > triacylglycerol > acyl-CoA:diacylglycerol acyltransferase activities
